Organism: Brassica rapa
Source: MapMan bin assignment (PLAZA 5.0)

Genes assigned to this bin (4):
BraA01t01640Z, BraA03t14688Z, BraA08t34057Z, BraA02t06244Z

MapMan bin: Protein biosynthesis > ribosome biogenesis > rRNA biosynthesis > post-transcriptional rRNA modification > methylation > C/D small nucleolar ribonucleoprotein (snoRNP) rRNA methylation complex > methyltransferase component Nop1/fibrillarin
Identifier: 17.1.1.2.1.5.1
Parent bin: Protein biosynthesis > ribosome biogenesis > rRNA biosynthesis > post-transcriptional rRNA modification > methylation > C/D small nucleolar ribonucleoprotein (snoRNP) rRNA methylation complex
